Target: HNRNPF
Organism: Homo sapiens
Evidence: text mining, prediction, high-throughput screens or automatic expansion of pathway diagrams; not curated as such by hand
Identifier: P52597
Protein name: Heterogeneous nuclear ribonucleoprotein F

Text-mined or predicted regulation:
GSK3B (Glycogen synthase kinase-3 beta) acts on HNRNPF [NetworKIN; PMID 17570479]
MAPK8 (Mitogen-activated protein kinase 8) acts on HNRNPF [NetworKIN; PMID 17570479]
Transcription factors without a cited paper, each regulates transcription of HNRNPF: ARID2, BHLHE40, CREB1, CREB3, CREB3L1, CUX1, CXXC4, E2F1, ELF1, ELF5, ELK1, ETV1, ETV4, FOXJ2, GABPA, HBP1, HMGN3, IRF1, IRF9, KLF1, KLF13, KLF4, KLF5, KLF6, KLF9, KMT2A, MAF, MNT, MXI1, MYCN, NFYB, NR2F2, NRF1, PAX5, PRDM14, SMAD1, SMAD5, SOX9, SP4, SRF, STAT5B, TBP, TCF7, TEAD2, TFAP2A, TFDP1, TGIF2, THAP1, USF1, USF2, YY1, ZBED1, ZBTB11, ZEB1, ZHX2, ZNF207, ZNF384, ZNF639 [ReMap, DoRothEA confidence D]; CEBPA, FOS, FOXA1, GATA3, HNF4A, MITF, SPI1, STAT1, ZNF263 [PAZAR, DoRothEA confidence D]; CEBPB, GATA2, MAX, TAL1 [ENCODE-proximal]; CEBPD, MAZ, RARA, ZFX [HOCOMOCO, ReMap, DoRothEA confidence C]; CTCF [ARACNe-GTEx, PAZAR, DoRothEA confidence D]; E2F4 [ARACNe-GTEx, PAZAR, ReMap, DoRothEA confidence B]; E2F6 [ENCODE-proximal, ReMap, DoRothEA confidence D]; EGR1 [ENCODE-proximal, PAZAR, ReMap, DoRothEA confidence B]; EP300 [ENCODE-distal]; ETS1, VDR [HOCOMOCO, PAZAR, ReMap, DoRothEA confidence B]; FOXK2, IRF2, NFKB1, SP1 [ARACNe-GTEx, ReMap, DoRothEA confidence C]; GFI1B [HOCOMOCO, JASPAR, ReMap, DoRothEA confidence C]; MYC [ARACNe-GTEx, ENCODE-proximal, ReMap, DoRothEA confidence C]; TFAP2C [HOCOMOCO, PAZAR, DoRothEA confidence C]